Organism: Knoellia subterranea KCTC 19937. Proteins placed by automatic annotation (unreviewed entries).

Other members. Genes: N803_01695 (A0A0A0JR70)

Pathway: L-phenylalanine degradation (amino-acid degradation) in Knoellia subterranea KCTC 19937.
